Path2Models BMID000000142240: Glycosaminoglycan degradation
Organism: Ajellomyces capsulata (strain NAm1 / WU24)
2 reactions and 2 genes.
The model assigns no subsystems; reactions are grouped by the KEGG pathway of their KEGG reaction, so a group may be only a fragment of its pathway. Arrows are two-way because the pipeline did not curate directions.

reaction | equation | compartment | EC | gene rule | PMID
MNXR17572_i: R07810_c | H2O + MNXM7904 <=> N-acetyl-D-galactosamine + MNXM9325 | intracellular | 3.2.1.52 | HCAG_05925 or HCAG_06040 | -
MNXR17571_i: R07809_c | H2O + MNXM9280 <=> N-acetyl-D-galactosamine + MNXM9325 | intracellular | 3.2.1.52 | HCAG_05925 or HCAG_06040 | -

Genes: HCAG_05925, HCAG_06040